Phospholipid metabolism in Rothia dentocariosa

Class: Lipid metabolism. Proteins placed by automatic annotation (unreviewed entries).

Other members. Genes: pgsA (CRM92_06780, A0A2A8D684)
